UDP-alpha-D-glucuronate biosynthesis in Chloroceryle aenea

Class: Nucleotide-sugar biosynthesis. Proteins placed by automatic annotation (unreviewed entries).

Sub-pathway: UDP-alpha-D-glucuronate from UDP-alpha-D-glucose
Step 1 of 1: UDP-glucose 6-dehydrogenase (EC 1.1.1.22). Genes: Ugdh (CHLAEN_R04727, A0A7K9U0F8)
  UDP-alpha-D-glucose + 2 NAD(+) + H2O = UDP-alpha-D-glucuronate + 2 NADH + 3 H(+) [RHEA:23596]
